Organism: Helicobacter cetorum MIT 00-7128. Proteins placed by automatic annotation (unreviewed entries).

Member: 6-carboxytetrahydropterin synthase (EC 4.1.2.50). Genes: HCW_05310 (I0EN08)
  7,8-dihydroneopterin 3'-triphosphate + H2O = 6-carboxy-5,6,7,8-tetrahydropterin + triphosphate + acetaldehyde + 2 H(+) [RHEA:27966]
Member: 7-carboxy-7-deazaguanine synthase (EC 4.3.99.3). Genes: queE (HCW_05305, I0EN07)
  6-carboxy-5,6,7,8-tetrahydropterin + H(+) = 7-carboxy-7-carbaguanine + NH4(+) [RHEA:27974]
Member: 7-cyano-7-deazaguanine synthase (EC 6.3.4.20). Genes: queC (HCW_06405, I0ENM2)
  7-carboxy-7-carbaguanine + NH4(+) + 2 ATP = 7-cyano-7-carbaguanine + 2 AMP + 2 diphosphate + 2 H(+) [RHEA:27982]

Pathway: 7-cyano-7-deazaguanine biosynthesis (purine metabolism) in Helicobacter cetorum MIT 00-7128.
